AGORA2 Bacteroides timonensis AP1: Lysine metabolism
Organism: Bacteroides timonensis AP1
8 reactions and 7 genes.

1. L,L-diaminopimelate aminotransferase, EC 2.6.1.83
   LL-2,6-Diaminoheptanedioate + 2-Oxoglutarate <=> L-glutamate + Water + proton + 2,3,4,5-Tetrahydrodipicolinate  (cytosol)
   Genes: g.207957.CDS.3708

2. Lysine biosynthesis AAA pathway 2/AcetylCoA to Lysine
   N2-Acetyl-L-aminoadipyl-delta-phosphate + Nicotinamide adenine dinucleotide phosphate - reduced => N2-Acetyl-L-aminoadipate semialdehyde + Nicotinamide adenine dinucleotide phosphate + hydrogenphosphate  (cytosol)
   Genes: g.207957.CDS.4497

3. diaminopimelate epimerase, EC 5.1.1.7
   LL-2,6-Diaminoheptanedioate <=> meso-2,6-Diaminoheptanedioate  (cytosol)
   Genes: g.207957.CDS.3798

4. diaminopimelate decarboxylase, EC 4.1.1.20
   meso-2,6-Diaminoheptanedioate + proton => Carbon dioxide + L-lysine  (cytosol)
   Genes: g.207957.CDS.5340

5. Lysine 2,3-aminomutase (EC 5.4.3.2)
   L-lysine <=> (3S)-3,6-Diaminohexanoate  (cytosol)
   Genes: g.207957.CDS.1266

6. dihydrodipicolinate synthase, EC 4.3.3.7
   L-Aspartate 4-semialdehyde + Pyruvate => 2,3-Dihydrodipicolinate + 2 Water + proton  (cytosol)
   Genes: g.207957.CDS.5140

7. dihydrodipicolinate reductase (NADPH), EC 1.3.1.26
   2,3-Dihydrodipicolinate + proton + Nicotinamide adenine dinucleotide phosphate - reduced => Nicotinamide adenine dinucleotide phosphate + 2,3,4,5-Tetrahydrodipicolinate  (cytosol)
   Genes: g.207957.CDS.2705

8. L-2-Amino-6-oxopimelate conversion to 2,3,4,5-Tetrahydrodipicolinate (spontaneous)
   L-2-Amino-6-oxopimelate => Water + proton + 2,3,4,5-Tetrahydrodipicolinate  (cytosol)